# Protein homeostasis > ubiquitin-proteasome system > 26S proteasome > 19S regulatory particle > non-ATPase components > regulatory component RPN11

Organism: Tripterygium wilfordii
Source: MapMan bin assignment (PLAZA 5.0)

Genes assigned to this bin (2):
- TWI23G0031
- TWI59G0383

Identifier: 19.2.5.2.2.10
Parent bin: Protein homeostasis > ubiquitin-proteasome system > 26S proteasome > 19S regulatory particle > non-ATPase components
